Nucleotide excision repair - Halodesulfurarchaeum formicicum HTSR1
KEGG pathway halh03420
Organism: Halodesulfurarchaeum formicicum HTSR1 (Prokaryotes > Archaea > Methanobacteriota > Halodesulfurarchaeum)
Genes are placed on KEGG's reference pathway by orthology. The organism may not use every step.
Class: Genetic Information Processing > Replication and repair

[Genes]
  uvrA (HTSR_1594): excinuclease ABC subunit A [K03701]
  uvrB (HTSR_2065): excinuclease ABC subunit B [K03702]
  uvrC (HTSR_2063): excinuclease ABC subunit C [K03703]
  uvrD (HTSR_1601): UvrD/REP helicase [K03657; EC 5.6.2.4]
  ligA (HTSR_2061): DNA ligase (NAD+) [K01972; EC 6.5.1.2]
  HTSR_0363: DNA repair helicase [K10843; EC 5.6.2.4]
  HTSR_2051: DEAD/DEAH box helicase [K10844; EC 5.6.2.3]
  HTSR_1782: replication factor A [K07466]
  dnaN (HTSR_1985): DNA polymerase sliding clamp [K04802]
  HTSR_1516: ATP-dependent DNA ligase [K10747; EC 6.5.1.1, 6.5.1.6, 6.5.1.7]
